A KEGG organism pathway
Organism: Mycolicibacterium aurum (Prokaryotes > Bacteria > Actinomycetota > Mycolicibacterium)
The steps and any description are KEGG's general ones. This genome's genes are matched to them by orthology.

[Genes]
* ligA (NCTC10437_01963): NAD-dependent DNA ligase LigA [K01972; EC 6.5.1.2]
* dnaE_2 (NCTC10437_02627): DNA polymerase III subunit alpha [K02337; EC 2.7.7.7]
* dnaN (NCTC10437_00002): DNA polymerase III subunit beta [K02338; EC 2.7.7.7]
* NCTC10437_03690: DNA polymerase III, delta subunit [K02340; EC 2.7.7.7]
* holB (NCTC10437_05150): DNA polymerase III, delta'' subunit [K02341; EC 2.7.7.7]
* polC (NCTC10437_03441): exonuclease, DNA polymerase III subunit epsilon family [K02342; EC 2.7.7.7]
* dnaQ (NCTC10437_05260): DNA polymerase III subunit epsilon [K02342; EC 2.7.7.7]
* dnaX (NCTC10437_05271): DNA polymerase III subunit gamma/tau [K02343; EC 2.7.7.7]
* ssb_1 (NCTC10437_03817): single-strand DNA-binding protein [K03111]
* ssb_2 (NCTC10437_05712): single-strand DNA-binding protein [K03111]
* xseA (NCTC10437_04360): exodeoxyribonuclease VII large subunit [K03601; EC 3.1.11.6]
* xseB (NCTC10437_04361): exodeoxyribonuclease VII small subunit [K03602; EC 3.1.11.6]
* pcrA_1 (NCTC10437_01508): UvrD/REP helicase [K03657; EC 5.6.2.4]
* uvrD (NCTC10437_01513): UvrD/REP helicase [K03657; EC 5.6.2.4]
* pcrA_2 (NCTC10437_04590): ATP-dependent DNA helicase PcrA [K03657; EC 5.6.2.4]
* NCTC10437_00880: Site-specific DNA methylase [K06223; EC 2.1.1.72]

This pathway is Mismatch repair - Mycolicibacterium aurum.
KEGG pathway mauu03430
Class: Genetic Information Processing > Replication and repair
